Regulon: 28288.t000001 targets
Species: Ricinus communis
Database: PlantRegMap
Method: promoter scan with the factor's binding motif, no further support

Genes with the motif in their promoter (543):
27436.t000009 27446.t000003 27446.t000017 27471.t000005 27471.t000014 27504.t000008 27519.t000004 27553.t000002 27553.t000003 27553.t000012 27751.t000005 27755.t000005 27782.t000001 27810.t000003 27810.t000012 27810.t000017 27828.t000003 27837.t000009 27843.t000002 27894.t000009 27894.t000039 27914.t000011 27973.t000001 27973.t000004 27985.t000041
27985.t000042 28007.t000002 28014.t000003 28035.t000002 28035.t000004 28173.t000002 28176.t000009 28180.t000007 28226.t000041 28266.t000003 28281.t000016 28320.t000051 28320.t000052 28401.t000002 28543.t000009 28552.t000001 28565.t000017 28629.t000016 28644.t000034 28644.t000035 28694.t000030 28698.t000003 28708.t000006 28732.t000001 28752.t000013
28790.t000001 28838.t000014 28842.t000025 28859.t000001 28962.t000012 28962.t000026 29005.t000002 29010.t000001 29080.t000001 29092.t000010 29118.t000006 29168.t000008 29172.t000002 29269.t000001 29333.t000011 29333.t000041 29333.t000067 29506.t000008 29577.t000009 29588.t000023 29591.t000004 29593.t000005 29594.t000001 29594.t000003 29603.t000020
29609.t000001 29609.t000025 29609.t000028 29626.t000002 29629.t000004 29630.t000032 29630.t000056 29633.t000032 29633.t000054 29634.t000036 29634.t000069 29636.t000010 29638.t000030 29643.t000016 29646.t000064 29647.t000039 29647.t000040 29647.t000042 29648.t000108 29656.t000025 29657.t000021 29660.t000030 29660.t000037 29661.t000004 29661.t000032
29661.t000033 29669.t000044 29669.t000045 29676.t000055 29678.t000019 29680.t000050 29681.t000013 29681.t000025 29681.t000078 29683.t000010 29683.t000014 29685.t000007 29690.t000011 29693.t000031 29693.t000097 29700.t000011 29700.t000013 29701.t000018 29701.t000020 29701.t000030 29701.t000033 29703.t000058 29706.t000031 29706.t000068 29708.t000001
29709.t000056 29709.t000067 29718.t000005 29724.t000004 29724.t000036 29726.t000106 29726.t000141 29728.t000022 29729.t000009 29729.t000043 29729.t000069 29729.t000090 29729.t000109 29729.t000110 29729.t000135 29732.t000002 29733.t000002 29736.t000026 29736.t000080 29738.t000007 29739.t000006 29739.t000015 29739.t000040 29739.t000052 29739.t000096
29739.t000155 29739.t000176 29740.t000028 29742.t000022 29742.t000045 29742.t000080 29745.t000011 29747.t000024 29747.t000041 29755.t000015 29756.t000020 29757.t000047 29758.t000029 29761.t000025 29764.t000019 29765.t000003 29769.t000008 29776.t000009 29780.t000006 29780.t000010 29780.t000030 29780.t000047 29780.t000079 29780.t000083 29785.t000013
29785.t000046 29788.t000016 29790.t000007 29790.t000018 29791.t000010 29791.t000014 29792.t000009 29794.t000079 29794.t000132 29797.t000006 29801.t000103 29801.t000135 29801.t000139 29801.t000172 29804.t000066 29805.t000019 29805.t000069 29806.t000020 29806.t000023 29806.t000050 29813.t000056 29813.t000057 29813.t000088 29814.t000018 29814.t000025
29814.t000028 29815.t000005 29816.t000004 29820.t000006 29822.t000078 29822.t000082 29822.t000149 29822.t000177 29826.t000030 29827.t000006 29827.t000014 29827.t000083 29830.t000010 29830.t000038 29830.t000066 29832.t000003 29836.t000033 29838.t000015 29838.t000017 29838.t000019 29838.t000020 29838.t000075 29838.t000086 29839.t000006 29841.t000043
29841.t000054 29841.t000166 29842.t000066 29842.t000089 29842.t000098 29842.t000161 29842.t000179 29842.t000202 29844.t000042 29844.t000045 29844.t000092 29844.t000152 29844.t000182 29844.t000203 29844.t000210 29848.t000008 29848.t000023 29848.t000056 29848.t000057 29848.t000259 29850.t000010 29851.t000002 29851.t000106 29852.t000031 29854.t000007
29854.t000013 29863.t000053 29863.t000060 29866.t000014 29869.t000032 29872.t000027 29877.t000005 29878.t000015 29883.t000051 29884.t000009 29885.t000001 29888.t000018 29889.t000013 29889.t000068 29889.t000071 29889.t000093 29889.t000127 29900.t000021 29900.t000027 29900.t000032 29900.t000053 29900.t000061 29904.t000077 29908.t000018 29908.t000028
29908.t000037 29908.t000077 29908.t000098 29908.t000120 29908.t000122 29908.t000138 29908.t000144 29908.t000199 29909.t000004 29910.t000006 29910.t000021 29912.t000016 29912.t000060 29912.t000115 29912.t000126 29912.t000177 29915.t000001 29917.t000048 29917.t000050 29917.t000051 29917.t000089 29923.t000045 29929.t000027 29929.t000099 29929.t000100
29929.t000104 29929.t000169 29929.t000263 29930.t000011 29933.t000009 29933.t000010 29933.t000055 29933.t000083 29933.t000085 29938.t000019 29941.t000006 29942.t000028 29950.t000006 29950.t000007 29950.t000020 29950.t000051 29955.t000004 29958.t000004 29974.t000007 29976.t000025 29977.t000005 29981.t000017 29981.t000029 29983.t000003 29983.t000140
29983.t000141 29983.t000168 29983.t000192 29983.t000211 29986.t000003 29986.t000004 29986.t000084 29989.t000011 29989.t000012 29991.t000028 29992.t000026 29992.t000037 29993.t000009 29993.t000031 29993.t000037 30004.t000010 30004.t000011 30004.t000012 30004.t000016 30005.t000018 30005.t000023 30008.t000045 30010.t000031 30015.t000001 30020.t000013
30025.t000017 30026.t000048 30026.t000063 30026.t000068 30032.t000027 30032.t000028 30040.t000006 30048.t000012 30055.t000086 30063.t000031 30066.t000004 30068.t000027 30068.t000028 30068.t000053 30068.t000077 30068.t000138 30073.t000023 30074.t000011 30075.t000009 30075.t000013 30076.t000015 30076.t000034 30076.t000045 30076.t000143 30076.t000144
30076.t000168 30076.t000177 30076.t000225 30076.t000227 30076.t000241 30076.t000242 30078.t000002 30078.t000023 30078.t000089 30078.t000106 30078.t000116 30078.t000117 30078.t000126 30078.t000134 30086.t000010 30089.t000012 30089.t000032 30091.t000011 30094.t000007 30099.t000014 30099.t000015 30099.t000023 30099.t000028 30101.t000001 30111.t000009
30113.t000003 30114.t000020 30116.t000024 30120.t000001 30120.t000023 30122.t000013 30125.t000004 30128.t000028 30128.t000038 30128.t000052 30128.t000107 30128.t000142 30128.t000183 30128.t000252 30128.t000262 30128.t000320 30128.t000396 30128.t000467 30129.t000026 30131.t000083 30131.t000254 30131.t000345 30131.t000450 30136.t000005 30138.t000014
30138.t000020 30138.t000144 30138.t000232 30138.t000245 30138.t000254 30143.t000004 30143.t000017 30146.t000137 30146.t000158 30147.t000003 30147.t000057 30147.t000154 30147.t000175 30147.t000204 30147.t000209 30147.t000217 30147.t000231 30147.t000281 30147.t000288 30147.t000289 30147.t000301 30147.t000488 30147.t000542 30147.t000567 30147.t000674
30147.t000717 30147.t000736 30147.t000781 30152.t000016 30154.t000026 30155.t000009 30155.t000045 30160.t000007 30162.t000012 30169.t000059 30169.t000066 30169.t000085 30169.t000169 30169.t000186 30169.t000190 30169.t000296 30169.t000307 30169.t000374 30169.t000376 30169.t000379 30169.t000385 30170.t000004 30170.t000043 30170.t000066 30170.t000098
30170.t000141 30170.t000149 30170.t000175 30170.t000178 30170.t000254 30170.t000271 30170.t000278 30170.t000285 30170.t000364 30170.t000366 30170.t000383 30170.t000417 30170.t000425 30170.t000437 30170.t000709 30174.t000007 30174.t000098 30174.t000121 30174.t000144 30174.t000276 30174.t000372 30174.t000395 30174.t000396 30174.t000438 30178.t000040
30180.t000002 30180.t000043 30186.t000021 30189.t000004 30189.t000040 30190.t000021 30190.t000041 30190.t000055 30190.t000131 30190.t000144 30190.t000148 30190.t000160 30190.t000182 30190.t000192 30190.t000211 30190.t000280 30190.t000338 30190.t000373 30190.t000394 30190.t000399 30190.t000511 30204.t000003 30204.t000010 30204.t000078 30205.t000026
30205.t000048 30206.t000023 30209.t000020 30225.t000016 30225.t000032 30226.t000044 30226.t000065 32867.t000001 33033.t000001 35458.t000001 45070.t000002 47721.t000001 51528.t000001 53582.t000001 56851.t000001 57147.t000001 58195.t000001 59580.t000001
